Glycolysis / Gluconeogenesis in Streptomyces zinciresistens K42
Subsystem of EMBL GEMs Streptomyces zinciresistens K42, a genome-scale metabolic model of Streptomyces zinciresistens K42. It holds 21 reactions and 38 genes.
The model file names no subsystems; reactions are grouped by the subsystem or pathway that their identifiers have in BiGG, VMH, KEGG or MetaCyc, so a group may be only a fragment of its pathway.

reaction | equation | compartment | EC | gene rule | PMID
ALCD2y: Alcohol dehydrogenase (ethanol, NADP) | Ethanol + NADP+ <=> Acetaldehyde + H+ + NADPH | cytosol | 1.1.1.1, 1.1.1.184, 1.1.1.2 | WP_007500390.1 or WP_007501349.1 | -
ENO: Enolase | D-Glycerate 2-phosphate <=> H2O + Phosphoenolpyruvate | cytosol | 4.2.1.11 | WP_043730356.1 | -
PYK: Pyruvate kinase | ADP + H+ + Phosphoenolpyruvate => ATP + Pyruvate | cytosol | 2.7.1.40 | WP_007499490.1 or WP_086021359.1 | -
LDH_L: L-lactate dehydrogenase | L-Lactate + NAD+ <=> H+ + NADH + Pyruvate | cytosol | 1.1.1.27 | WP_007490576.1 or WP_007500807.1 or WP_007505232.1 | -
PPS: Phosphoenolpyruvate synthase | ATP + H2O + Pyruvate => AMP + 2 H+ + Phosphoenolpyruvate + Phosphate | cytosol | 2.7.9.2 | WP_086021307.1 | -
GCCc: Glycine-cleavage complex | NAD+ + Dihydrolipolprotein => H+ + NADH + Lipoylprotein | cytosol | 1.8.1.4 | WP_007498984.1 and WP_007504258.1 | -
HEX1: Hexokinase (D-glucose:ATP) | ATP + D-Glucose => ADP + D-Glucose 6-phosphate + H+ | cytosol | 2.7.1.2 | WP_007493092.1 or WP_007494319.1 or WP_007497725.1 or WP_007502859.1 | -
PGI: Glucose-6-phosphate isomerase | D-Glucose 6-phosphate <=> D-Fructose 6-phosphate | cytosol | 5.3.1.9 | WP_007492394.1 | -
PFK: Phosphofructokinase | ATP + D-Fructose 6-phosphate => ADP + D-Fructose 1,6-bisphosphate + H+ | cytosol | 2.7.1.11 | WP_007492999.1 and WP_007499357.1 | -
FBA: Fructose-bisphosphate aldolase | D-Fructose 1,6-bisphosphate <=> Dihydroxyacetone phosphate + Glyceraldehyde 3-phosphate | cytosol | 4.1.2.13 | WP_007499130.1 | -
TPI: Triose-phosphate isomerase | Dihydroxyacetone phosphate <=> Glyceraldehyde 3-phosphate | cytosol | 5.3.1.1 | WP_007492383.1 or WP_007492385.1 | -
GAPD: Glyceraldehyde-3-phosphate dehydrogenase | Glyceraldehyde 3-phosphate + NAD+ + Phosphate <=> 3-Phospho-D-glyceroyl phosphate + H+ + NADH | cytosol | 1.2.1.59 | WP_007492380.1 or WP_007495225.1 or WP_007505680.1 | -
PGK: Phosphoglycerate kinase | 3-Phospho-D-glycerate + ATP <=> 3-Phospho-D-glyceroyl phosphate + ADP | cytosol | 2.7.2.3 | WP_007492383.1 | -
FBP: Fructose-bisphosphatase | D-Fructose 1,6-bisphosphate + H2O => D-Fructose 6-phosphate + Phosphate | cytosol | 3.1.3.11 | WP_007500116.1 or WP_007501574.1 | -
PEPCK_re: PEPCK re | GTP + Oxaloacetate => CO2 + GDP + Phosphoenolpyruvate | cytosol | 4.1.1.32 | WP_007494666.1 | -
PGM: Phosphoglycerate mutase | D-Glycerate 2-phosphate <=> 3-Phospho-D-glycerate | cytosol | 5.4.2.12 | WP_007490868.1 or WP_007493161.1 or WP_007504332.1 or WP_043729047.1 | -
GLBRAN2: 1,4-alpha-glucan branching enzyme (glycogen -> bglycogen) | Glycogen => Branching glycogen | cytosol | 2.4.1.18 | WP_007502101.1 | -
GLDBRAN2: Glycogen debranching enzyme (bglycogen -> glycogen) | Branching glycogen => Glycogen | cytosol | 2.4.1.18 | WP_007495786.1 or WP_043733023.1 | -
GLCP: Glycogen phosphorylase | Glycogen + Phosphate => D-Glucose 1-phosphate | cytosol | - | WP_007505355.1 | -
GLGC: Glucose-1-phosphate adenylyltransferase | ATP + D-Glucose 1-phosphate + H+ => ADPglucose + Diphosphate | cytosol | 2.7.7.27 | WP_007502413.1 or WP_043732912.1 | -
GLCS1: Glycogen synthase (ADPGlc) | ADPglucose => ADP + Glycogen + H+ | cytosol | 2.4.1.21 | WP_007501233.1 | -